Urea cycle in Bifidobacterium dentium Bd1
Subsystem of AGORA2 Bifidobacterium dentium Bd1, a genome-scale metabolic model of Bifidobacterium dentium Bd1, version 2.01. It holds 9 reactions and 12 genes.

1. N-acetylglutamate synthase, EC 2.3.1.1
   Acetyl-CoA + L-glutamate → N-acetyl-L-glutamate(2-) + Coenzyme A + proton  (cytosol)
   Genes: 401473.3.1229_19_1.peg or 401473.3.1229_19_1.peg

2. Acetylornithine deacetylase, reversible, EC 3.5.1.14, 3.5.1.16
   N(2)-acetyl-L-ornithine + Water ⇌ Acetate + Ornithine  (cytosol)
   Genes: 401473.3.1012.peg or 401473.3.1227.peg or 401473.3.2016.peg

3. L Citrulline N5 carbamoyldihydrolase
   L-citrulline + Water + 2 proton ⇌ Carbon dioxide + Ammonium + Ornithine  (cytosol)
   Genes: WP_012902133.1 or BDP_RS05365

4. Glycine Amidinotransferase, Cytosolic, EC 2.1.4.1
   L-arginine + Glycine ⇌ guanidinoacetic acid + Ornithine  (cytosol)
   Genes: WP_003840161.1 or BDP_RS05540

5. ornithine carbamoyltransferase, EC 2.1.3.3
   Carbamoyl phosphate + Ornithine ⇌ L-citrulline + proton + hydrogenphosphate  (cytosol)
   Genes: 401473.3.1226_21.peg

6. Ornithine Decarboxylase, EC 4.1.1.17
   proton + Ornithine → Carbon dioxide + Putrescine  (cytosol)
   Genes: BDP_RS09230 or WP_003838752.1

7. Spermidine Synthase, EC 2.5.1.16
   S-Adenosylmethioninamine + Putrescine → 5-Methylthioadenosine + proton + Spermidine  (cytosol)

8. N-acetyl-g-glutamyl-phosphate reductase, EC 1.2.1.38
   2-acetamido-5-oxopentanoate + Nicotinamide adenine dinucleotide phosphate + hydrogenphosphate ⇌ N-acetyl-L-gamma-glutamyl phosphate(3-) + proton + Nicotinamide adenine dinucleotide phosphate - reduced  (cytosol)
   Genes: 401473.3.1228.peg

9. L-Glutamate 5-Semialdehyde Dehydratase (Spontaneous)
   L-Glutamate 5-semialdehyde → 1-Pyrroline-5-carboxylate + Water + proton  (cytosol)

Genes: 401473.3.1229_19_1.peg, 401473.3.1012.peg, 401473.3.1227.peg, 401473.3.2016.peg, 401473.3.1228.peg, WP_012902133.1, BDP_RS05365, WP_003840161.1, BDP_RS05540, 401473.3.1226_21.peg, BDP_RS09230, WP_003838752.1